Sulfur relay system - Ruminococcus lactaris
KEGG pathway rlr04122
Organism: Ruminococcus lactaris (Prokaryotes > Bacteria > Clostridia > Mediterraneibacter)
Derived from the reference map by orthology, which does not show that the pathway is active here.
Class: Genetic Information Processing > Folding, sorting and degradation

## Interactions and regulation (reference wiring, genes placed by orthology)
Key: -> activation, -| inhibition, => induced expression, =| repressed expression, --- binding, -+- dissociation, ..> indirect effect, -/- lost interaction, ... state change.
nifS/NQ541_08915 [iscS] -> thiI
thiI --- thiF
thiS -> thiF

## Genes
nifS (NQ541_07265): cysteine desulfurase NifS [K04487; EC 2.8.1.7]
NQ541_08915: cysteine desulfurase [K04487; EC 2.8.1.7]
mnmA (NQ541_07255): tRNA 2-thiouridine(34) synthase MnmA [K00566; EC 2.8.1.13]
thiI (NQ541_08910): tRNA 4-thiouridine(8) synthase ThiI [K03151; EC 2.8.1.4]
thiS (NQ541_11130): sulfur carrier protein ThiS [K03154]
thiF (NQ541_11125): sulfur carrier protein ThiS adenylyltransferase ThiF [K03148; EC 2.7.7.73]
